Fructose and mannose metabolism in Thermococcus kodakarensis KOD1
Subsystem of KBase model GCF_000009965.1, a genome-scale metabolic model of Thermococcus kodakarensis KOD1. It holds 4 reactions and 4 genes.
The model file names no subsystems; reactions are grouped by the subsystem or pathway that their identifiers have in BiGG, VMH, KEGG or MetaCyc, so a group may be only a fragment of its pathway.

1. D-Mannose 6-phosphate 1,6-phosphomutase (rxn01329_c0), EC 5.4.2.8
   D-mannose-6-phosphate <=> D-Mannose1-phosphate  (cytosol)
   Genes: TK_RS01075 and glmM and TK_RS04700
   KEGG R01818

2. GTP:alpha-D-mannose-1-phosphate guanylyltransferase (rxn00641_c0), EC 2.7.7.13
   GTP + D-Mannose1-phosphate <=> PPi + GDP-mannose  (cytosol)
   Genes: TK_RS01075 and TK_RS04700
   KEGG R00885

3. GDP:D-mannose-1-phosphate guanylyltransferase (rxn00640_c0), EC 2.7.7.22
   GDP + D-Mannose1-phosphate <=> Phosphate + GDP-mannose  (cytosol)
   Genes: TK_RS05450
   KEGG R00883

4. D-Fructose 1-phosphate D-glyceraldehyde-3-phosphate-lyase (rxn01870_c0), EC 4.1.2.13
   D-fructose-1-phosphate => Glycerone-phosphate + D-Glyceraldehyde  (cytosol)
   KEGG R02568